DECR2: predicted functional interactions
Reactome functional interaction network. Organism: Homo sapiens.

DECR2 has a predicted functional interaction (classifier score) with MECR (0.89).